Protein modification > glycosylation > O-linked glycosylation > serine/threonine O-linked glycosylation > O-fucosyltransferase (SPY)
Triticum aestivum, MapMan bin assignment (PLAZA 5.0)

Identifier: 18.1.2.2.1
Parent bin: Protein modification > glycosylation > O-linked glycosylation > serine/threonine O-linked glycosylation

Genes assigned to this bin (3):
- LOC123132163 (probable UDP-N-acetylglucosamine--peptide N-acetylglucosaminyltransferase SPINDLY)
- LOC123136197 (probable UDP-N-acetylglucosamine--peptide N-acetylglucosaminyltransferase SPINDLY)
- LOC123143698 (probable UDP-N-acetylglucosamine--peptide N-acetylglucosaminyltransferase SPINDLY)
